L-proline degradation into L-glutamate in Uncinocarpus reesii 1704

Class: Amino-acid degradation. Proteins placed by automatic annotation (unreviewed entries).

Sub-pathway: L-glutamate from L-proline
Step 2 of 2: L-glutamate gamma-semialdehyde dehydrogenase (EC 1.2.1.88). Genes: UREG_05921 (C4JTY2)
  L-glutamate 5-semialdehyde + NAD(+) + H2O = L-glutamate + NADH + 2 H(+) [RHEA:30235]
